# Protein biosynthesis > ribosome biogenesis > large ribosomal subunit (LSU) > LSU proteome > component RPL23a

Organism: Citrus clementina
Source: MapMan bin assignment (PLAZA 5.0)

Genes assigned to this bin (2):
- LOC18033801 (60S ribosomal protein L23A)
- LOC18045517 (60S ribosomal protein L23a)

Identifier: 17.1.2.1.24
Parent bin: Protein biosynthesis > ribosome biogenesis > large ribosomal subunit (LSU) > LSU proteome
